Organism: Gryllotalpicola protaetiae 2DFW10M-5, genome GCF_003627055.1 (Actinomycetota); 3 of 4 orthologous groups of one pathway present.

- ProB, Glutamate 5-kinase (COG0263; EC 2.7.2.11): D7I44_RS17455 (WP_120790649.1, 272 aa)
- ProA, Gamma-glutamyl phosphate reductase (COG0014; EC 1.2.1.41): D7I44_RS17450 (WP_120790648.1, 420 aa)
- ProC, Pyrroline-5-carboxylate reductase (COG0345; EC 1.5.1.2): D7I44_RS09915 (WP_120789356.1, 284 aa)
Not found in this genome: OCDMu (COG2423)

Pathway or system: Proline biosynthesis.
